# Porphyrin metabolism - Cynara cardunculus var. scolymus (artichoke)
KEGG pathway ccav00860
Organism: Cynara cardunculus var. scolymus (artichoke) (Eukaryotes > Plants > Eudicots > Daisy family)
Projected from a reference pathway through KEGG orthologs, so not all of it need apply to this organism.
Class: Metabolism > Metabolism of cofactors and vitamins

[Heme biosynthesis, plants and bacteria, glutamate => heme (module M00121, complete in this genome)]
Step 1: L-Glutamate => L-Glutamyl-tRNA(Glu). tRNA(Glu) + L-Glutamate + ATP <=> L-Glutamyl-tRNA(Glu) + Diphosphate + AMP (R05578, EC 6.1.1.17). Catalysed by glutamyl-tRNA synthetase: LOC112501939 (112501939), LOC112514375 (112514375).
Step 2: L-Glutamyl-tRNA(Glu) => (S)-4-Amino-5-oxopentanoate. L-Glutamyl-tRNA(Glu) + NADPH + H+ <=> (S)-4-Amino-5-oxopentanoate + tRNA(Glu) + NADP+ (R04109, EC 1.2.1.70). Catalysed by glutamyl-tRNA reductase: LOC112514638 (112514638), LOC112516939 (112516939).
Step 3: (S)-4-Amino-5-oxopentanoate => 5-Aminolevulinate. 5-Aminolevulinate <=> (S)-4-Amino-5-oxopentanoate (R02272, EC 5.4.3.8). Catalysed by glutamate-1-semialdehyde 2,1-aminomutase: 112511287.
Step 4: 5-Aminolevulinate => Porphobilinogen. 2 5-Aminolevulinate <=> Porphobilinogen + 2 H2O (R00036, EC 4.2.1.24). Catalysed by porphobilinogen synthase: 112524518.
Step 5: Porphobilinogen => Hydroxymethylbilane. 4 Porphobilinogen + H2O <=> Hydroxymethylbilane + 4 Ammonia (R00084, EC 2.5.1.61). Catalysed by hydroxymethylbilane synthase: 112506619.
Step 6: Hydroxymethylbilane => Uroporphyrinogen III. Hydroxymethylbilane <=> Uroporphyrinogen III + H2O (R03165, EC 4.2.1.75). Catalysed by uroporphyrinogen-III synthase: 112508884.
Step 7: Uroporphyrinogen III => Coproporphyrinogen III. Uroporphyrinogen III <=> Coproporphyrinogen III + 4 CO2 (R03197, EC 4.1.1.37). Catalysed by uroporphyrinogen decarboxylase: 112508017, 112515849.
Step 8: Coproporphyrinogen III => Protoporphyrinogen IX. Coproporphyrinogen III + Oxygen <=> Protoporphyrinogen IX + 2 CO2 + 2 H2O (R03220, EC 1.3.3.3). Catalysed by coproporphyrinogen III oxidase: 112499714.
Step 9: Protoporphyrinogen IX => Protoporphyrin. Protoporphyrinogen IX + 3 Oxygen <=> Protoporphyrin + 3 Hydrogen peroxide (R03222, EC 1.3.3.4). Catalysed by protoporphyrinogen/coproporphyrinogen III oxidase: 112515963, 112518239.
Step 10: Protoporphyrin => Heme. Protoporphyrin + Fe2+ <=> Heme + 2 H+ (R00310, EC 4.98.1.1). Catalysed by protoporphyrin/coproporphyrin ferrochelatase: 112511573, 112512928, 112529142.

[Heme biosynthesis, bacteria, glutamyl-tRNA => coproporphyrin III => heme (module M00926, partly present)]
Step 1: L-Glutamyl-tRNA(Glu) => (S)-4-Amino-5-oxopentanoate. Reaction R04109 (LOC112514638, LOC112516939), as in step 2 of module M00121.
Step 2: (S)-4-Amino-5-oxopentanoate => 5-Aminolevulinate. Reaction R02272 (112511287), as in step 3 of module M00121.
Step 3: 5-Aminolevulinate => Porphobilinogen. Reaction R00036 (112524518), as in step 4 of module M00121.
Step 4: Porphobilinogen => Hydroxymethylbilane. Reaction R00084 (112506619), as in step 5 of module M00121.
Step 5: Hydroxymethylbilane => Uroporphyrinogen III. Reaction R03165 (112508884), as in step 6 of module M00121.
Step 6: Uroporphyrinogen III => Coproporphyrinogen III. Reaction R03197 (112508017, 112515849), as in step 7 of module M00121.
Step 7: Coproporphyrinogen III => Coproporphyrin III. Coproporphyrinogen III + 3 Oxygen <=> Coproporphyrin III + 3 Hydrogen peroxide (R04178, EC 1.3.3.15). Catalysed by protoporphyrinogen/coproporphyrinogen III oxidase: 112515963, 112518239.
Step 8: Coproporphyrin III => Fe-coproporphyrin III. Fe-coproporphyrin III + 2 H+ <=> Coproporphyrin III + Fe2+ (R11329, EC 4.99.1.9). Catalysed by protoporphyrin/coproporphyrin ferrochelatase: 112511573, 112512928, 112529142.
Step 9: Fe-coproporphyrin III => Heme. Reaction R11522. No gene is listed for this step.

[Siroheme biosynthesis, glutamyl-tRNA => siroheme (module M00846, partly present)]
Step 1: L-Glutamyl-tRNA(Glu) => (S)-4-Amino-5-oxopentanoate. Reaction R04109 (LOC112514638, LOC112516939), as in step 2 of module M00121.
Step 2: (S)-4-Amino-5-oxopentanoate => 5-Aminolevulinate. Reaction R02272 (112511287), as in step 3 of module M00121.
Step 3: 5-Aminolevulinate => Porphobilinogen. Reaction R00036 (112524518), as in step 4 of module M00121.
Step 4: Porphobilinogen => Hydroxymethylbilane. Reaction R00084 (112506619), as in step 5 of module M00121.
Step 5: Hydroxymethylbilane => Uroporphyrinogen III. Reaction R03165 (112508884), as in step 6 of module M00121.
Step 6: Uroporphyrinogen III => Precorrin 2. 2 S-Adenosyl-L-methionine + Uroporphyrinogen III <=> 2 S-Adenosyl-L-homocysteine + Precorrin 2 (R03194, EC 2.1.1.107). Catalysed by uroporphyrin-III C-methyltransferase: 112523941.
Step 7: Precorrin 2 => Sirohydrochlorin. Reaction R03947. No gene is listed for this step.
Step 8: Sirohydrochlorin => Siroheme. Siroheme + 2 H+ <=> Fe2+ + Sirohydrochlorin (R02864, EC 4.99.1.4). Catalysed by sirohydrochlorin ferrochelatase: 112513063.

[Further reactions]
  Uroporphyrinogen I => Coproporphyrinogen I. Uroporphyrinogen I <=> Coproporphyrinogen I + 4 CO2 (R04972, EC 4.1.1.37). Catalysed by uroporphyrinogen decarboxylase: 112508017, 112515849.
  Protoporphyrin => Magnesium protoporphyrin. ATP + Protoporphyrin + Magnesium cation + H2O <=> ADP + Orthophosphate + Magnesium protoporphyrin + 2 H+ (R03877, EC 6.6.1.1). Catalysed by magnesium chelatase subunit H: 112518342; magnesium chelatase subunit D: 112509806; magnesium chelatase subunit I: 112522630.
  Magnesium protoporphyrin => Magnesium protoporphyrin monomethyl ester. S-Adenosyl-L-methionine + Magnesium protoporphyrin <=> S-Adenosyl-L-homocysteine + Magnesium protoporphyrin monomethyl ester (R04237, EC 2.1.1.11). Catalysed by magnesium-protoporphyrin O-methyltransferase: 112509550.
  Magnesium protoporphyrin monomethyl ester => 13(1)-Hydroxy-magnesium-protoporphyrin IX 13-monomethyl ester. Magnesium protoporphyrin monomethyl ester + NADPH + H+ + Oxygen <=> 13(1)-Hydroxy-magnesium-protoporphyrin IX 13-monomethyl ester + NADP+ + H2O (R06265, EC 1.14.13.81). Catalysed by magnesium-protoporphyrin IX monomethyl ester (oxidative) cyclase: 112518108.
  13(1)-Hydroxy-magnesium-protoporphyrin IX 13-monomethyl ester => 13(1)-Oxo-magnesium-protoporphyrin IX 13-monomethyl ester. 13(1)-Hydroxy-magnesium-protoporphyrin IX 13-monomethyl ester + NADPH + H+ + Oxygen <=> 13(1)-Oxo-magnesium-protoporphyrin IX 13-monomethyl ester + NADP+ + 2 H2O (R06266, EC 1.14.13.81). Catalysed by magnesium-protoporphyrin IX monomethyl ester (oxidative) cyclase: 112518108.
  13(1)-Oxo-magnesium-protoporphyrin IX 13-monomethyl ester => Divinylprotochlorophyllide. 13(1)-Oxo-magnesium-protoporphyrin IX 13-monomethyl ester + NADPH + H+ + Oxygen <=> Divinylprotochlorophyllide + NADP+ + 2 H2O (R06267, EC 1.14.13.81). Catalysed by magnesium-protoporphyrin IX monomethyl ester (oxidative) cyclase: 112518108.
  Protochlorophyllide => Chlorophyllide. Chlorophyllide + NADP+ <=> Protochlorophyllide + NADPH + H+ (R03845, EC 1.3.1.33). Catalysed by protochlorophyllide reductase: 112506712, 112527768, 112514587.
  Chlorophyllide => Chlorophyll a. Chlorophyllide + Phytyl diphosphate <=> Chlorophyll a + Diphosphate (R06284, EC 2.5.1.62). Catalysed by chlorophyll/bacteriochlorophyll a synthase: 112506489.
  Chlorophyll a => Chlorophyllide. Chlorophyll a + H2O <=> Chlorophyllide + Phytol (R05618, EC 3.1.1.14). Catalysed by chlorophyllase: LOC112507467 (112507467), LOC112506625 (112506625).
  Chlorophyllide => 7(1)-Hydroxychlorophyllide a. Chlorophyllide + Oxygen + NADPH + H+ <=> 7(1)-Hydroxychlorophyllide a + H2O + NADP+ (R08203, EC 1.14.13.122). Catalysed by chlorophyllide a oxygenase: 112511769.
  7(1)-Hydroxychlorophyllide a => Chlorophyllide b. 7(1)-Hydroxychlorophyllide a + Oxygen + NADPH + H+ <=> Chlorophyllide b + 2 H2O + NADP+ (R08204, EC 1.14.13.122). Catalysed by chlorophyllide a oxygenase: 112511769.
  Chlorophyllide b => 7(1)-Hydroxychlorophyllide a. 7(1)-Hydroxychlorophyllide a + NAD+ <=> Chlorophyllide b + NADH + H+ (R08914, EC 1.1.1.294). Catalysed by chlorophyll(ide) b reductase: 112522648, 112517125.
  Chlorophyllide => Pheophorbide a. Chlorophyllide + 2 H+ <=> Pheophorbide a + Magnesium cation (R09033, EC 4.99.1.10). Catalysed by magnesium dechelatase: LOC112502612 (112502612), LOC112527422 (112527422), LOC112521276 (112521276).
  Pheophorbide a => Red chlorophyll catabolite. Pheophorbide a + 2 Reduced ferredoxin + 2 H+ + Oxygen <=> Red chlorophyll catabolite + 2 Oxidized ferredoxin (R08921, EC 1.14.15.17). Catalysed by pheophorbide a oxygenase: 112519778.
  Red chlorophyll catabolite => Primary fluorescent chlorophyll catabolite. Primary fluorescent chlorophyll catabolite + 2 Oxidized ferredoxin <=> Red chlorophyll catabolite + 2 Reduced ferredoxin + 2 H+ (R09032, EC 1.3.7.12). Catalysed by red chlorophyll catabolite reductase: 112518578.
  Bacteriochlorophyllide b => Geranylgeranyl bacteriochlorophyllide b. Bacteriochlorophyllide b + Geranylgeranyl diphosphate <=> Geranylgeranyl bacteriochlorophyllide b + Diphosphate (R11517, EC 2.5.1.133). Catalysed by chlorophyll/bacteriochlorophyll a synthase: 112506489.
  Geranylgeranyl bacteriochlorophyllide b => Bacteriochlorophyll b. Geranylgeranyl bacteriochlorophyllide b + 3 NADPH + 3 H+ <=> Bacteriochlorophyll b + 3 NADP+ (R11518, EC 1.3.1.111). Catalysed by geranylgeranyl diphosphate/geranylgeranyl-bacteriochlorophyllide a reductase: 112510132, 112510388, 112514549.
  Bacteriochlorophyllide a => Geranylgeranyl bacteriochlorophyllide a. Geranylgeranyl diphosphate + Bacteriochlorophyllide a <=> Geranylgeranyl bacteriochlorophyllide a + Diphosphate (R11514, EC 2.5.1.133). Catalysed by chlorophyll/bacteriochlorophyll a synthase: 112506489.
  Geranylgeranyl bacteriochlorophyllide a => Bacteriochlorophyll a. Bacteriochlorophyll a + 3 NADP+ <=> Geranylgeranyl bacteriochlorophyllide a + 3 NADPH + 3 H+ (R11226, EC 1.3.1.111). Catalysed by geranylgeranyl diphosphate/geranylgeranyl-bacteriochlorophyllide a reductase: 112510132, 112510388, 112514549.
  Chlorophyllide b => 7(1)-Hydroxychlorophyllide a. 7(1)-Hydroxychlorophyllide a + NADP+ <=> Chlorophyllide b + NADPH + H+ (R08915, EC 1.1.1.294). Catalysed by chlorophyll(ide) b reductase: 112522648, 112517125.
  Chlorophyllide b => Chlorophyll b. Chlorophyllide b + Phytyl diphosphate <=> Chlorophyll b + Diphosphate (R09067, EC 2.5.1.62). Catalysed by chlorophyll/bacteriochlorophyll a synthase: 112506489.
  Chlorophyll b => Chlorophyllide b. Chlorophyll b + H2O <=> Chlorophyllide b + Phytol (R09068, EC 3.1.1.14). Catalysed by chlorophyllase: LOC112507467, LOC112506625.
  Chlorophyll b => 7(1)-Hydroxychlorophyll a. 7(1)-Hydroxychlorophyll a + NAD+ <=> Chlorophyll b + NADH + H+ (R09069, EC 1.1.1.294). Catalysed by chlorophyll(ide) b reductase: 112522648, 112517125.
  7(1)-Hydroxychlorophyll a => Chlorophyll a. 7(1)-Hydroxychlorophyll a + 2 Reduced ferredoxin + 2 H+ <=> Chlorophyll a + 2 Oxidized ferredoxin + H2O (R09071, EC 1.17.7.2). Catalysed by 7-hydroxymethyl chlorophyll a reductase: LOC112520919 (112520919).
  Chlorophyll a => Pheophytin a. Chlorophyll a + 2 H+ <=> Pheophytin a + Magnesium cation (R08584, EC 4.99.1.10). Catalysed by magnesium dechelatase: LOC112502612, LOC112527422, LOC112521276.
  Chlorophyll b => 7(1)-Hydroxychlorophyll a. 7(1)-Hydroxychlorophyll a + NADP+ <=> Chlorophyll b + NADPH + H+ (R09070, EC 1.1.1.294). Catalysed by chlorophyll(ide) b reductase: 112522648, 112517125.
  Divinylprotochlorophyllide => Divinyl chlorophyllide a. Divinyl chlorophyllide a + NADP+ <=> Divinylprotochlorophyllide + NADPH + H+ (R06286, EC 1.3.1.33). Catalysed by protochlorophyllide reductase: 112506712, 112527768, 112514587.
  Divinyl chlorophyllide a => Chlorophyllide. Divinyl chlorophyllide a + NADPH + H+ <=> Chlorophyllide + NADP+ (R06272, EC 1.3.1.75). Catalysed by divinyl chlorophyllide a 8-vinyl-reductase: 112501561.
  Divinylprotochlorophyllide => Protochlorophyllide. Divinylprotochlorophyllide + NADPH + H+ <=> Protochlorophyllide + NADP+ (R06896, EC 1.3.1.75). Catalysed by divinyl chlorophyllide a 8-vinyl-reductase: 112501561.
  Fe2+ => Fe3+. Oxygen + 4 Fe2+ + 4 H+ <=> 4 Fe3+ + 2 H2O (R00078, EC 1.16.3.1). Catalysed by ferritin heavy chain: 112505667, 112505668, 112525188, 112528925; frataxin: 112527872.
  Biliverdin => (3Z)-Phytochromobilin. (3Z)-Phytochromobilin + 2 Oxidized ferredoxin <=> Biliverdin + 2 Reduced ferredoxin (R03678, EC 1.3.7.4). Catalysed by phytochromobilin:ferredoxin oxidoreductase: 112529391.
  Heme => Heme O. Heme + H2O + trans,trans-Farnesyl diphosphate <=> Heme O + Diphosphate (R07411, EC 2.5.1.141). Catalysed by heme o synthase: 112522769.
  Heme O => Heme A. Heme O + H2O + 2 Acceptor <=> Heme A + 2 Reduced acceptor (R07412, EC 1.17.99.9). Catalysed by heme a synthase: 112505672.
  Heme => Biliverdin + Fe2+. Heme + 6 Reduced ferredoxin + 3 Oxygen + 6 H+ <=> Biliverdin + Fe2+ + CO + 6 Oxidized ferredoxin + 3 H2O (R11579, EC 1.14.15.20). Catalysed by heme oxygenase (biliverdin-producing, ferredoxin): 112506632, 112500379.

[Modules complete in this genome]
  Heme biosynthesis, plants and bacteria, glutamate => heme (M00121)
